A KEGG organism pathway
Organism: Planococcus faecalis (Prokaryotes > Bacteria > Bacilli > Planococcus)
Genes are placed on KEGG's reference pathway by orthology. The organism may not use every step.

[Reactions]
L-Tyrosine <=> 3-(4-Hydroxyphenyl)pyruvate. L-Tyrosine + 2-Oxoglutarate <=> 3-(4-Hydroxyphenyl)pyruvate + L-Glutamate (R00734, EC 2.6.1.1, 2.6.1.9). Catalysed by aspartate aminotransferase: AJGP001_10235; histidinol-phosphate aminotransferase: AJGP001_01495.
Prephenate => 3-(4-Hydroxyphenyl)pyruvate. Prephenate + NAD+ <=> 3-(4-Hydroxyphenyl)pyruvate + CO2 + NADH + H+ (R01728, EC 1.3.1.12). Catalysed by prephenate dehydrogenase: AJGP001_10345.

The pathway described above: Novobiocin biosynthesis - Planococcus faecalis
KEGG pathway pfae00401
Class: Metabolism > Biosynthesis of other secondary metabolites
